Organism: Lichtheimia corymbifera JMRC:FSU:9682. Proteins placed by automatic annotation (unreviewed entries).

Sub-pathway: AMP from adenine
Step 1 of 1: adenine phosphoribosyltransferase (EC 2.4.2.7). Genes: LCOR_01206.1 (A0A068RHL4), LCOR_01548.1 (A0A068RJJ1)
  AMP + diphosphate = 5-phospho-alpha-D-ribose 1-diphosphate + adenine [RHEA:16609]

Pathway: AMP biosynthesis via salvage pathway (purine metabolism) in Lichtheimia corymbifera JMRC:FSU:9682.
